A KEGG organism pathway
Organism: Lynx rufus (bobcat) (Eukaryotes > Animals > Mammals > Carnivora)
Genes are placed on KEGG's reference pathway by orthology. The organism may not use every step.

[Interactions and regulation (reference wiring, genes placed by orthology)]
* GSK3B inhibits CCND1/CCND2/CCND3 by phosphorylation.
* The complex of RBL1 + E2F5/E2F4 + TFDP1/TFDP2 represses expression of MYC.
* MYC inhibits ZBTB17.
* ZBTB17 induces expression of 124501072 [CDKN2B].
* 124501072 [CDKN2B] inhibits the complex of CDK4/CDK6 + CCND1/CCND2/CCND3.
* The complex of CDK4/CDK6 + CCND1/CCND2/CCND3 inhibits RBL1/RBL2 and RB1 by phosphorylation.
* RBL1/RBL2 dissociates from the complex of TFDP1/TFDP2 + E2F5/E2F4.
* RB1 dissociates from the complex of TFDP1/TFDP2 + E2F1/E2F2/E2F3.
* The complex of TFDP1/TFDP2 + E2F1/E2F2/E2F3 induces expression of CCNE1/CCNE2.
* The complex of SMAD4 + SMAD2/SMAD3 induces expression of 124501072 [CDKN2B] and CDKN1A.
* The complex of SMAD4 + SMAD2/SMAD3 represses expression of MYC.
* CDKN1A inhibits the complex of CDK4/CDK6 + CCND1/CCND2/CCND3, the complex of CDK2 + CCNE1/CCNE2 and the complex of CDK2 + CCNA1/CCNA2.
* The complex of CDK2 + CCNE1/CCNE2 inhibits CDKN1B/CDKN1C and RB1 by phosphorylation.
* CDKN1B/CDKN1C binds the complex of CDK4/CDK6 + CCND1/CCND2/CCND3.
* CDKN1B/CDKN1C inhibits the complex of CDK2 + CCNA1/CCNA2.
* The complex of CDK2 + CCNA1/CCNA2 inhibits CDC6, RB1, E2F1/E2F2/E2F3 and FZR1 by phosphorylation.
* TGFB1/TGFB2/TGFB3 indirectly activates SMAD2/SMAD3.
* The complex of SKP1/CUL1/RBX1 + SKP2 inhibits CDKN1B/CDKN1C and CDKN1A by ubiquitination.
* 124525759 [CDKN2A] inhibits MDM2.
* MDM2 inhibits RB1 and TP53.
* TP53 induces expression of CDKN1A, GADD45A/GADD45B/GADD45G and SFN.
* GADD45A/GADD45B/GADD45G activates PCNA.
* GADD45A/GADD45B/GADD45G inhibits CCNB1/CCNB2/CCNB3.
* PCNA inhibits the complex of CDK4/CDK6 + CCND1/CCND2/CCND3.
* SFN inhibits CCNB1/CCNB2/CCNB3.
* EP300/CREBBP activates TP53.
* PRKDC activates TP53 by phosphorylation.
* ATM/ATR activates TP53 and CHEK1/CHEK2 by phosphorylation.
* CHEK1/CHEK2 activates TP53 by phosphorylation.
* CHEK1/CHEK2 inhibits CDC25A and CDC25B/CDC25C by phosphorylation.
* CDC25A activates CDK4/CDK6, CDK2 and CDK1/124507726 [CDK1] by dephosphorylation.
* CDC25B/CDC25C activates CDK1/124507726 [CDK1] by dephosphorylation.
* TTK activates MAD1L1 by phosphorylation.
* MAD1L1 activates MAD2L1/MAD2L2.
* 124525759 [CDKN2A] inhibits the complex of CDK4/CDK6 + CCND1/CCND2/CCND3.
* CDKN2C inhibits the complex of CDK4/CDK6 + CCND1/CCND2/CCND3.
* CDKN2D inhibits the complex of CDK4/CDK6 + CCND1/CCND2/CCND3.
* BUB1 binds BUB3.
* YWHAB group (YWHAB, YWHAQ, YWHAZ, YWHAE, YWHAH, YWHAG, 124512264 [YWHAB_Q_Z], 124517052 [YWHAB_Q_Z], 124501900 [YWHAE]) binds CDC25B/CDC25C.
* The complex of BUB1B + MAD2L1/MAD2L2 + BUB3 inhibits ANAPC1 group (ANAPC1, ANAPC2, CDC27, ANAPC4, ANAPC5, CDC16, ANAPC7, CDC23, ANAPC10, CDC26, ANAPC13, ANAPC15, ANAPC16).
* The complex of CDC20/124509126 [CDC20] + ANAPC1 group inhibits PTTG1/124508736 [PTTG]/124515405 [PTTG] by ubiquitination.
* The complex of CDC20/124509126 [CDC20] + ANAPC1 group indirectly activates the complex of FZR1 + ANAPC1 group.
* PTTG1/124508736 [PTTG]/124515405 [PTTG] inhibits ESPL1.
* ESPL1 inhibits the complex of SMC3 + STAG2/STAG1 + RAD21 + SMC1B/SMC1A.
* The complex of FZR1 + ANAPC1 group inhibits PLK1 by ubiquitination.
* PLK1 activates CDC25B/CDC25C by phosphorylation.
* PLK1 inhibits PKMYT1 by phosphorylation.
* PKMYT1 inhibits CDK1/124507726 [CDK1] by phosphorylation.
* The complex of CDK7 + CCNH activates CDK1/124507726 [CDK1] and CDK2 by phosphorylation.
* The complex of CDK1/124507726 [CDK1] + CCNA1/CCNA2 phosphorylates RB1.
* The complex of CDK1/124507726 [CDK1] + CCNB1/CCNB2/CCNB3 activates PLK1 by phosphorylation.
* The complex of SKP1/CUL1/RBX1 + SKP2 inhibits the complex of CDK2 + CCNE1/CCNE2 by ubiquitination.
* ABL1 binds RB1.
* HDAC1/HDAC2 binds RB1.
* WEE1/WEE2 inhibits CDK1/124507726 [CDK1] by phosphorylation.
* The complex of FBXO5 + ANAPC1 group inhibits FZR1.
* CDC14A/CDC14B activates the complex of FZR1 + ANAPC1 group by dephosphorylation.
* TP53 represses expression of CDKN1A.
* CDKN1A indirectly inhibits FBXO5.

[Genes]
* CDKN1B (124500999): cyclin-dependent kinase inhibitor 1B [K06624]
* CCND2 (124501054): G1/S-specific cyclin-D2 [K10151]
* SMC1B (124501057): structural maintenance of chromosomes protein 1B isoform X1 [K06636]
* 124501072: cyclin-dependent kinase inhibitor 2B [K04685]
* CDK4 (124501159): cyclin-dependent kinase 4 isoform X1 [K02089; EC 2.7.11.22]
* MDM2 (124501378): E3 ubiquitin-protein ligase Mdm2 [K06643; EC 2.3.2.27]
* EP300 (124501617): histone acetyltransferase p300 [K04498; EC 2.3.1.48]
* RBX1 (124501699): E3 ubiquitin-protein ligase RBX1 [K03868; EC 2.3.2.32]
* 124501900: 14-3-3 protein epsilon-like [K06630]
* ESPL1 (124502024): separin-like [K02365; EC 3.4.22.49]
* MCM5 (124502173): DNA replication licensing factor MCM5 [K02209; EC 5.6.2.3]
* CDK2 (124502320): cyclin-dependent kinase 2 isoform X1 [K02206; EC 2.7.11.22]
* DDX11 (124502355): putative ATP-dependent RNA helicase DDX11-like protein 8 [K11273; EC 5.6.2.7]
* CCNB1 (124502384): G2/mitotic-specific cyclin-B1 [K05868]
* YWHAB (124503145): 14-3-3 protein beta\/alpha [K16197]
* CDC26 (124503246): anaphase-promoting complex subunit CDC26 isoform X1 [K03359]
* CDC25B (124503343): M-phase inducer phosphatase 2 isoform X1 [K05866; EC 3.1.3.48]
* E2F1 (124503500): transcription factor E2F1 [K17454]
* YWHAQ (124503513): 14-3-3 protein theta [K16197]
* ANAPC1 (124503517): anaphase-promoting complex subunit 1 [K03348]
* RBL1 (124503708): retinoblastoma-like protein 1 [K04681]
* PCNA (124503991): proliferating cell nuclear antigen [K04802]
* BUB1 (124504244): mitotic checkpoint serine/threonine-protein kinase BUB1-like [K02178; EC 2.7.11.1]
* PPP2R1B (124504617): serine/threonine-protein phosphatase 2A 65 kDa regulatory subunit A beta isoform isoform X1 [K03456]
* ATM (124504822): serine-protein kinase ATM isoform X1 [K04728; EC 2.7.11.1]
* 124504861: sororin-like [K17390]
* CHEK1 (124505184): serine/threonine-protein kinase Chk1 isoform X1 [K02216; EC 2.7.11.1]
* ANAPC15 (124505329): anaphase-promoting complex subunit 15 isoform X1 [K25228]
* WEE1 (124505599): wee1-like protein kinase isoform X1 [K06632; EC 2.7.11.1]
* PPP2R5B (124505607): serine/threonine-protein phosphatase 2A 56 kDa regulatory subunit beta isoform isoform X1 [K11584]
* CDKN1C (124506120): cyclin-dependent kinase inhibitor 1C [K09993]
* CCND1 (124506147): G1/S-specific cyclin-D1 [K04503]
* CDK1 (124506828): cyclin-dependent kinase 1 isoform X1 [K02087; EC 2.7.11.22, 2.7.11.23]
* ANAPC16 (124506890): anaphase-promoting complex subunit 16 isoform X1 [K25229]
* WAPL (124506947): wings apart-like protein homolog isoform X1 [K25163]
* PTTG1 (124507069): securin-like isoform X1 [K06635]
* SMC3 (124507136): structural maintenance of chromosomes protein 3 [K06669]
* BUB3 (124507204): mitotic checkpoint protein BUB3 isoform X1 [K02180]
* MTBP (124507560): Mdm2-binding protein [K26116]
* PRKDC (124507635): DNA-dependent protein kinase catalytic subunit [K06642; EC 2.7.11.1]
* MCM4 (124507636): DNA replication licensing factor MCM4 [K02212; EC 5.6.2.3]
* 124507726: LOW QUALITY PROTEIN: cyclin-dependent kinase 1-like [K02087; EC 2.7.11.22, 2.7.11.23]
* E2F5 (124507747): transcription factor E2F4/5 [K04682]
* RAD21 (124507768): double-strand-break repair protein rad21 homolog [K06670]
* MYC (124507805): Myc proto-oncogene protein [K04377]
* CCNB2 (124508045): G2/mitotic-specific cyclin-B2 [K21770]
* SMAD3 (124508465): mothers against decapentaplegic homolog 3 [K23605]
* KNL1 (124508705): kinetochore scaffold 1-like [K11542]
* BUB1B (124508713): mitotic checkpoint serine/threonine-protein kinase BUB1 beta [K06637; EC 2.7.11.1]
* 124508736: securin-like isoform X1 [K06635]
* 124509126: LOW QUALITY PROTEIN: cell division cycle protein 20 homolog [K03363]
* CCNA1 (124509481): cyclin-A1 [K06627]
* CCNB3 (124509542): G2/mitotic-specific cyclin-B3-like [K21771]
* ATRX (124509543): transcriptional regulator ATRX isoform X1 [K10779]
* PPP2R5A (124510105): serine/threonine-protein phosphatase 2A 56 kDa regulatory subunit alpha isoform [K11584]
* TGFB2 (124510378): transforming growth factor beta-2 [K13376]
* PPP2R1A (124510821): serine/threonine-protein phosphatase 2A 65 kDa regulatory subunit A alpha isoform [K03456]
* TGFB1 (124511094): transforming growth factor beta-1 [K13375]
* CCNE1 (124511276): G1/S-specific cyclin-E1 isoform X1 [K06626]
* ORC6 (124511283): origin recognition complex subunit 6 [K02608]
* RBL2 (124511315): retinoblastoma-like protein 2 [K16332]
* E2F4 (124511388): transcription factor E2F4/5 [K04682]
* PDS5B (124511459): sister chromatid cohesion protein PDS5 homolog B isoform X1 [K11267]
* CDT1 (124511889): DNA replication factor Cdt1-like [K10727]
* PPP2R5E (124512134): serine/threonine-protein phosphatase 2A 56 kDa regulatory subunit epsilon isoform isoform X1 [K11584]
* RB1 (124512196): retinoblastoma-associated protein [K06618]
* 124512264: LOW QUALITY PROTEIN: 14-3-3 protein theta-like [K16197]
* PPP2R5C (124512512): serine/threonine-protein phosphatase 2A 56 kDa regulatory subunit gamma isoform isoform X1 [K11584]
* TGFB3 (124512625): transforming growth factor beta-3 [K13377]
* YWHAE (124512972): 14-3-3 protein epsilon isoform X1 [K06630]
* CDC6 (124513341): cell division control protein 6 [K02213]
* CDC27 (124513558): cell division cycle protein 27 homolog isoform X1 [K03350]
* STAG2 (124513902): cohesin subunit SA-2 isoform X1 [K06671]
* TFDP1 (124513984): transcription factor Dp-1 isoform X1 [K04683]
* CDC16 (124514035): cell division cycle protein 16 homolog isoform X1 [K03353]
* CDC20 (124514669): cell division cycle protein 20 homolog isoform X1 [K03363]
* ZBTB17 (124514675): zinc finger and BTB domain-containing protein 17 [K10500]
* HDAC1 (124514885): histone deacetylase 1 isoform X1 [K06067; EC 3.5.1.98]
* E2F2 (124515072): transcription factor E2F2 [K09389]
* MAD2L2 (124515096): mitotic spindle assembly checkpoint protein MAD2B [K13728]
* CDC14A (124515237): cell division cycle 14 [K06639; EC 3.1.3.16, 3.1.3.48]
* ORC4 (124515256): origin recognition complex subunit 4 [K02606]
* GADD45A (124515398): growth arrest and DNA damage-inducible protein GADD45 alpha [K04402]
* 124515405: securin-like [K06635]
* ORC2 (124515431): origin recognition complex subunit 2 isoform X1 [K02604]
* SKP1 (124515676): S-phase kinase-associated protein 1 [K03094]
* PPP2CA (124515685): serine/threonine-protein phosphatase 2A catalytic subunit alpha isoform isoform X1 [K04382; EC 3.1.3.16]
* CDC7 (124515743): cell division cycle 7-related protein kinase isoform X1 [K02214; EC 2.7.11.1]
* MCM6 (124515885): DNA replication licensing factor MCM6 [K02542; EC 5.6.2.3]
* ORC1 (124515948): origin recognition complex subunit 1-like [K02603]
* CDC23 (124516099): cell division cycle protein 23 homolog [K03355]
* CDC25C (124516125): M-phase inducer phosphatase 3-like [K05867; EC 3.1.3.48]
* CDKN2C (124516229): cyclin-dependent kinase inhibitor 2C [K06622]
* SFN (124516591): stratifin [K06644]
* SMAD4 (124516988): mothers against decapentaplegic homolog 4 [K04501]
* 124517052: 14-3-3 protein zeta\/delta-like [K16197]
* SMAD2 (124517096): mothers against decapentaplegic homolog 2 [K04500]
* TICRR (124517314): Treslin [K26117]
* ESCO1 (124517558): N-acetyltransferase ESCO1 [K11268; EC 2.3.1.-]
* NDC80 (124517650): kinetochore protein NDC80 homolog [K11547]
* CREBBP (124517735): CREB-binding protein isoform X1 [K04498; EC 2.3.1.48]
* PLK1 (124517768): serine/threonine-protein kinase PLK1 [K06631; EC 2.7.11.21]
* PKMYT1 (124517777): membrane-associated tyrosine- and threonine-specific cdc2-inhibitory kinase isoform X1 [K06633; EC 2.7.11.1]
* CDK7 (124517869): cyclin-dependent kinase 7 isoform X1 [K02202; EC 2.7.11.22, 2.7.11.23]
* YWHAH (124518269): 14-3-3 protein eta [K16198]
* ANAPC7 (124518304): anaphase-promoting complex subunit 7 [K03354]
* CHEK2 (124518366): serine/threonine-protein kinase Chk2-like isoform X1 [K06641; EC 2.7.11.1]
* ANAPC5 (124518394): anaphase-promoting complex subunit 5 isoform X1 [K03352]
* CCNH (124518806): cyclin-H isoform X1 [K06634]
* CCNE2 (124518951): G1/S-specific cyclin-E2 [K06626]
* YWHAZ (124518954): 14-3-3 protein zeta\/delta [K16197]
* YWHAG (124519118): 14-3-3 protein gamma [K16198]
* MAD1L1 (124519155): mitotic spindle assembly checkpoint protein MAD1-like isoform X1 [K06679]
* MCM7 (124519202): DNA replication licensing factor MCM7 [K02210; EC 5.6.2.3]
* AURKB (124519526): aurora kinase B isoform X1 [K11479; EC 2.7.11.1]
* TP53 (124519563): cellular tumor antigen p53 isoform X1 [K04451]
* PDS5A (124519992): sister chromatid cohesion protein PDS5 homolog A [K11267]
* PPP2CB (124520278): serine/threonine-protein phosphatase 2A catalytic subunit beta isoform [K04382; EC 3.1.3.16]
* CCNA2 (124520480): cyclin-A2 [K06627]
* ANAPC4 (124520599): anaphase-promoting complex subunit 4 [K03351]
* ANAPC10 (124520962): anaphase-promoting complex subunit 10 isoform X1 [K03357]
* MAD2L1 (124520996): mitotic spindle assembly checkpoint protein MAD2A [K02537]
* ESCO2 (124521012): N-acetyltransferase ESCO2-like [K11268; EC 2.3.1.-]
* HDAC8 (124521560): histone deacetylase 8 isoform X1 [K11405; EC 3.5.1.98]
* DBF4B (124522065): protein DBF4 [K06629]
* NIPBL (124522141): nipped-B-like protein isoform X1 [K06672]
* SKP2 (124522217): F-box and leucine-rich repeat protein 1 (S-phase kinase-associated protein 2) [K03875]
* SMC1A (124522304): structural maintenance of chromosomes protein 1A isoform X1 [K06636]
* ANAPC2 (124522396): anaphase-promoting complex subunit 2 [K03349]
* TRIP13 (124522777): pachytene checkpoint protein 2 homolog [K22399]
* WEE2 (124522873): wee1-like protein kinase 2 [K06632; EC 2.7.11.1]
* FZR1 (124522924): cell division cycle 20-like protein 1, cofactor of APC complex [K03364]
* CDK6 (124523204): cyclin-dependent kinase 6 [K02091; EC 2.7.11.22]
* GADD45B (124523614): growth arrest and DNA damage-inducible protein GADD45 beta [K04402]
* CDC25A (124523955): M-phase inducer phosphatase 1 isoform X1 [K06645; EC 3.1.3.48]
* ORC5 (124523988): origin recognition complex subunit 5 [K02607]
* DBF4 (124524276): protein DBF4 [K06629]
* CDKN2D (124524296): cyclin-dependent kinase inhibitor 2D [K06623]
* CUL1 (124524656): cullin 1 [K03347]
* MCM2 (124524662): DNA replication licensing factor MCM2 [K02540; EC 5.6.2.3]
* GADD45G (124524872): growth arrest and DNA damage-inducible protein GADD45 gamma [K04402]
* MAU2 (124524971): MAU2 chromatid cohesion factor homolog isoform X1 [K11266]
* ABL1 (124525633): tyrosine-protein kinase ABL1 [K06619; EC 2.7.10.2]
* CDC45 (124525708): cell division control protein 45 [K06628]
* 124525759: cyclin-dependent kinase inhibitor 2A [K06621]
* TFDP2 (124526297): transcription factor Dp-2 [K09392]
* ANAPC13 (124526338): anaphase-promoting complex subunit 13 [K12456]
* ATR (124526514): serine/threonine-protein kinase ATR [K06640; EC 2.7.11.1]
* GSK3B (124526728): glycogen synthase kinase-3 beta isoform X1 [K03083; EC 2.7.11.26]
* SGO1 (124526867): shugoshin 1-like [K11580]
* STAG1 (124527085): cohesin subunit SA-1 [K06671]
* PPP2R5D (124528074): serine/threonine-protein phosphatase 2A 56 kDa regulatory subunit delta isoform [K11584]
* MAD2L1BP (124528205): MAD2L1-binding protein isoform X1 [K26093]
* FBXO5 (124528224): F-box only protein 5-like isoform X1 [K10292]
* HDAC2 (124528271): histone deacetylase 2 [K06067; EC 3.5.1.98]
* CDKN1A (124528296): cyclin-dependent kinase inhibitor 1A [K06625]
* MCM3 (124528546): DNA replication licensing factor MCM3 [K02541; EC 5.6.2.3]
* TTK (124528615): dual specificity protein kinase TTK-like [K08866; EC 2.7.12.1]
* ORC3 (124528673): origin recognition complex subunit 3 isoform X1 [K02605]
* CCND3 (124528816): G1/S-specific cyclin-D3 [K10152]
* E2F3 (124528848): transcription factor E2F3 [K06620]
* CDC14B (124529313): cell division cycle 14 [K06639; EC 3.1.3.16, 3.1.3.48]

The pathway described above: Cell cycle - Lynx rufus (bobcat)
KEGG pathway lruf04110
Class: Cellular Processes > Cell growth and death

Mitotic cell cycle progression is accomplished through a reproducible sequence of events, DNA replication (S phase) and mitosis (M phase) separated temporally by gaps known as G1 and G2 phases. Cyclin-dependent kinases (CDKs) are key regulatory enzymes, each consisting of a catalytic CDK subunit and an activating cyclin subunit. CDKs regulate the cell's progression through the phases of the cell cycle by modulating the activity of key substrates. Downstream targets of CDKs include transcription factor E2F and its regulator Rb. Precise activation and inactivation of CDKs at specific points in the cell cycle are required for orderly cell division. Cyclin-CDK inhibitors (CKIs), such as p16Ink4a, p15Ink4b, p27Kip1, and p21Cip1, are involved in the negative regulation of CDK activities, thus providing a pathway through which the cell cycle is negatively regulated. Eukaryotic cells respond to DNA damage by activating signaling pathways that promote cell cycle arrest and DNA repair. In response to DNA damage, the checkpoint kinase ATM phosphorylates and activates Chk2, which in turn directly phosphorylates and activates p53 tumor suppressor protein. p53 and its transcriptional targets play an important role in both G1 and G2 checkpoints. ATR-Chk1-mediated protein degradation of Cdc25A protein phosphatase is also a mechanism conferring intra-S-phase checkpoint activation.

[Related pathways]
* DNA replication; MAPK signaling pathway; Ubiquitin mediated proteolysis; Apoptosis
